Pathway: Biosynthesis of vancomycin group antibiotics - Burkholderia oklahomensis EO147
KEGG pathway bok01055
Organism: Burkholderia oklahomensis EO147 (Prokaryotes > Bacteria > Betaproteobacteria > Burkholderia)
Derived from the reference map by orthology, which does not show that the pathway is active here.
Class: Metabolism > Metabolism of terpenoids and polyketides

## Reactions
  dTDP-glucose => dTDP-4-oxo-6-deoxy-D-glucose. dTDP-glucose <=> dTDP-4-oxo-6-deoxy-D-glucose + H2O (R06513, EC 4.2.1.46). Catalysed by dTDP-glucose 4,6-dehydratase: rfbB (DM82_2348).
  dTDP-3,4-dioxo-2,6-dideoxy-D-glucose => dTDP-3-amino-2,3,6-trideoxy-4-keto-D-glucose. dTDP-3,4-dioxo-2,6-dideoxy-D-glucose + L-Glutamate <=> dTDP-3-amino-2,3,6-trideoxy-4-keto-D-glucose + 2-Oxoglutarate (R06631, EC 2.6.1.-). Catalysed by dTDP-3-amino-2,3,6-trideoxy-4-keto-D-glucose/dTDP-3-amino-3,4,6-trideoxy-alpha-D-glucose/dTDP-2,6-dideoxy-D-kanosamine transaminase: DM82_922.
